A KEGG organism pathway
Organism: Leclercia pneumoniae (Prokaryotes > Bacteria > Enterobacteria > Leclercia)
Derived from the reference map by orthology, which does not show that the pathway is active here.
Only part of this genome's gene assignments is listed here.

Reaction sequence 1 (genes listed for only part of it)
1. Geranylgeranyl diphosphate => Prephytoene diphosphate. 2 Geranylgeranyl diphosphate <=> Diphosphate + Prephytoene diphosphate (R02065, EC 2.5.1.32). Catalysed by 15-cis-phytoene synthase: KQ929_13915.
2. Prephytoene diphosphate => 15-cis-Phytoene. Prephytoene diphosphate <=> Diphosphate + 15-cis-Phytoene (R04218, EC 2.5.1.32). Catalysed by 15-cis-phytoene synthase: KQ929_13915.
3. 15-cis-Phytoene => 15,9'-dicis-Phytofluene. Reaction R09653.
4. 15,9'-dicis-Phytofluene => 9,15,9'-tricis-zeta-Carotene. Reaction R09654.
5. 9,15,9'-tricis-zeta-Carotene => 9,9'-dicis-zeta-Carotene. Reaction R09655.
6. 9,9'-dicis-zeta-Carotene => 7,9,9'-tricis-Neurosporene. Reaction R09656.
7. 7,9,9'-tricis-Neurosporene => 7,9,7',9'-tetracis-Lycopene. Reaction R09658.
8. 7,9,7',9'-tetracis-Lycopene => Lycopene. Reaction R07512.
9. From the product of step 2: 15-cis-Phytoene => all-trans-Phytofluene. 15-cis-Phytoene + Acceptor <=> all-trans-Phytofluene + Reduced acceptor (R09692, EC 1.3.99.28, 1.3.99.29, 1.3.99.31). Catalysed by phytoene desaturase: KQ929_13920.
10. all-trans-Phytofluene => all-trans-zeta-Carotene. all-trans-Phytofluene + Acceptor <=> all-trans-zeta-Carotene + Reduced acceptor (R04787, EC 1.3.99.28, 1.3.99.29, 1.3.99.31). Catalysed by phytoene desaturase: KQ929_13920.
11. all-trans-zeta-Carotene => all-trans-Neurosporene. all-trans-zeta-Carotene + Reduced acceptor + Oxygen <=> all-trans-Neurosporene + 2 H2O + Acceptor (R04798, EC 1.3.99.26, 1.3.99.28, 1.3.99.31). Catalysed by phytoene desaturase: KQ929_13920.
12. all-trans-Neurosporene => Lycopene. all-trans-Neurosporene + Reduced acceptor + Oxygen <=> Lycopene + Acceptor + 2 H2O (R04800, EC 1.3.99.26, 1.3.99.31). Catalysed by phytoene desaturase: KQ929_13920.

Reaction sequence 2 (genes listed for only part of it)
1. Lycopene <=> gamma-Carotene (R05341, EC 5.5.1.19). Catalysed by lycopene beta-cyclase: crtY (KQ929_13925).
2. gamma-Carotene <=> beta-Carotene (R03824, EC 5.5.1.19). Catalysed by lycopene beta-cyclase: crtY.
3. beta-Carotene => beta-Cryptoxanthin. Reaction R07558.
4. beta-Cryptoxanthin => Zeaxanthin. Reaction R07559.

Further reactions
delta-Carotene <=> alpha-Carotene (R06962, EC 5.5.1.19). Catalysed by lycopene beta-cyclase: crtY.
Prephytoene diphosphate => 15-cis-Phytoene. Prephytoene diphosphate <=> all-trans-Phytoene + Diphosphate (R07270, EC 2.5.1.32). Catalysed by 15-cis-phytoene synthase: KQ929_13915.
all-trans-Neurosporene <=> beta-Zeacarotene (R04801, EC 5.5.1.19). Catalysed by lycopene beta-cyclase: crtY.
beta-Zeacarotene <=> 7,8-Dihydro-beta-carotene (R07856, EC 5.5.1.19). Catalysed by lycopene beta-cyclase: crtY.

Name of this pathway: Carotenoid biosynthesis - Leclercia pneumoniae
KEGG pathway lpnu00906
Class: Metabolism > Metabolism of terpenoids and polyketides

Modules complete in this genome
Lycopene biosynthesis, geranylgeranyl-PP => lycopene (M00097)
Zeaxanthin biosynthesis, lycopene => beta-carotene => zeaxanthin (M01045)
